# DNA replication - Virgibacillus necropolis
KEGG pathway vne03030
Organism: Virgibacillus necropolis (Prokaryotes > Bacteria > Bacilli > Virgibacillus)
Genes are placed on KEGG's reference pathway by orthology. The organism may not use every step.
Class: Genetic Information Processing > Replication and repair

[Genes]
- CFK40_19250: DNA ligase (NAD(+)) LigA [K01972; EC 6.5.1.2]
- CFK40_01785: replicative DNA helicase [K02314; EC 5.6.2.3]
- dnaB (CFK40_15440): replicative DNA helicase [K02314; EC 5.6.2.3]
- CFK40_09335: DNA primase [K02316; EC 2.7.7.101]
- CFK40_08370: DNA polymerase I [K02335; EC 2.7.7.7]
- CFK40_08295: DNA polymerase III subunit alpha [K02337; EC 2.7.7.7]
- CFK40_01630: DNA polymerase III subunit beta [K02338; EC 2.7.7.7]
- CFK40_09170: DNA polymerase III subunit delta [K02340; EC 2.7.7.7]
- CFK40_01445: DNA polymerase III subunit delta' [K02341; EC 2.7.7.7]
- CFK40_17500: hypothetical protein [K02342; EC 2.7.7.7]
- CFK40_01500: DNA polymerase III subunit gamma/tau [K02343; EC 2.7.7.7]
- CFK40_01735: single-stranded DNA-binding protein [K03111]
- CFK40_00045: hypothetical protein [K03469; EC 3.1.26.4]
- rnhA (CFK40_05360): ribonuclease HI [K03469; EC 3.1.26.4]
- CFK40_12345: ribonuclease HII [K03470; EC 3.1.26.4]
- CFK40_08510: ribonuclease HIII [K03471; EC 3.1.26.4]
- polC (CFK40_12100): PolC-type DNA polymerase III [K03763; EC 2.7.7.7]
